Protein biosynthesis > mRNA quality control > NMD Nonsense-Mediated Decay > SMG1C protein kinase complex > component SMG8
Panicum hallii, MapMan bin assignment (PLAZA 5.0)

Identifier: 17.3.2.2.2
Parent bin: Protein biosynthesis > mRNA quality control > NMD Nonsense-Mediated Decay > SMG1C protein kinase complex

Genes assigned to this bin (1):
- Pahal.1G454100
